Glycine biosynthesis in Gordonia iterans

Class: Amino-acid biosynthesis. Proteins placed by automatic annotation (unreviewed entries).

Sub-pathway: glycine from L-serine
Step 1 of 1: glycine hydroxymethyltransferase (EC 2.1.2.1). Genes: glyA (C6V83_06185, A0A2S0KE43)
  (6R)-5,10-methylene-5,6,7,8-tetrahydrofolate + glycine + H2O = (6S)-5,6,7,8-tetrahydrofolate + L-serine [RHEA:15481]
